Arginine and proline metabolism - Janthinobacterium aestuarii
KEGG pathway jae00330
Organism: Janthinobacterium aestuarii (Prokaryotes > Bacteria > Betaproteobacteria > Janthinobacterium)
The steps and any description are KEGG's general ones. This genome's genes are matched to them by orthology.
Only part of this genome's gene assignments is listed here.
Class: Metabolism > Amino acid metabolism

## Arginine succinyltransferase pathway, arginine => glutamate (module M00879, complete in this genome)
1) L-Arginine => N2-Succinyl-L-arginine. Reaction R00832.
2) N2-Succinyl-L-arginine => N2-Succinyl-L-ornithine. N2-Succinyl-L-arginine + 2 H2O <=> N2-Succinyl-L-ornithine + CO2 + 2 Ammonia (R04189, EC 3.5.3.23). Catalysed by succinylarginine dihydrolase: astB (OPV09_27985).
3) N2-Succinyl-L-ornithine => N-Succinyl-L-glutamate 5-semialdehyde. N2-Succinyl-L-ornithine + 2-Oxoglutarate <=> N-Succinyl-L-glutamate 5-semialdehyde + L-Glutamate (R04217, EC 2.6.1.81). Catalysed by succinylornithine aminotransferase: astC (OPV09_28005).
4) N-Succinyl-L-glutamate 5-semialdehyde => N-Succinyl-L-glutamate. N-Succinyl-L-glutamate 5-semialdehyde + NAD+ + H2O <=> N-Succinyl-L-glutamate + NADH + H+ (R05049, EC 1.2.1.71). Catalysed by succinylglutamic semialdehyde dehydrogenase: astD (OPV09_27990).
5) N-Succinyl-L-glutamate => L-Glutamate. Reaction R00411.

## Proline biosynthesis, glutamate => proline (module M00015, complete in this genome)
1) L-Glutamate => L-Glutamyl 5-phosphate. ATP + L-Glutamate <=> ADP + L-Glutamyl 5-phosphate (R00239, EC 2.7.2.11). Catalysed by glutamate 5-kinase: proB (OPV09_06650).
2) L-Glutamyl 5-phosphate => L-Glutamate 5-semialdehyde. Reaction R03313.
3) L-Glutamate 5-semialdehyde <=> (S)-1-Pyrroline-5-carboxylate. L-Glutamate 5-semialdehyde <=> (S)-1-Pyrroline-5-carboxylate + H2O (R03314). Non-enzymatic.
4) (S)-1-Pyrroline-5-carboxylate <=> L-Proline. L-Proline + NADP+ <=> (S)-1-Pyrroline-5-carboxylate + NADPH + H+ (R01251, EC 1.5.1.2). Catalysed by pyrroline-5-carboxylate reductase: proC (OPV09_05565).

## Proline degradation, proline => glutamate (module M00970, complete in this genome)
1) L-Proline => (S)-1-Pyrroline-5-carboxylate. L-Proline + Quinone <=> (S)-1-Pyrroline-5-carboxylate + Hydroquinone (R01253, EC 1.5.5.2). Catalysed by RHH-type transcriptional regulator, proline utilization regulon repressor / proline dehydrogenase / delta 1-pyrroline-5-carboxylate dehydrogenase: putA (OPV09_01555).
2) (S)-1-Pyrroline-5-carboxylate <=> L-Glutamate 5-semialdehyde. L-Glutamate 5-semialdehyde <=> (S)-1-Pyrroline-5-carboxylate + H2O (R03314). Non-enzymatic.
3) L-Glutamate 5-semialdehyde => L-Glutamate. L-Glutamate 5-semialdehyde + NADP+ + H2O <=> L-Glutamate + NADPH + H+ (R13148, EC 1.2.1.88). Catalysed by RHH-type transcriptional regulator, proline utilization regulon repressor / proline dehydrogenase / delta 1-pyrroline-5-carboxylate dehydrogenase: putA.

## Further reactions
* S-Adenosyl-L-methionine => S-Adenosylmethioninamine. S-Adenosyl-L-methionine + H+ <=> S-Adenosylmethioninamine + CO2 (R00178, EC 4.1.1.50). Catalysed by S-adenosylmethionine decarboxylase: speD (OPV09_01695).
* (S)-1-Pyrroline-5-carboxylate <=> L-Proline. L-Proline + NAD+ <=> (S)-1-Pyrroline-5-carboxylate + NADH + H+ (R01248, EC 1.5.1.2). Catalysed by pyrroline-5-carboxylate reductase: proC.
* L-Glutamate 5-semialdehyde => L-Glutamate. L-Glutamate 5-semialdehyde + NAD+ + H2O <=> L-Glutamate + NADH + H+ (R00245, EC 1.2.1.88). Catalysed by RHH-type transcriptional regulator, proline utilization regulon repressor / proline dehydrogenase / delta 1-pyrroline-5-carboxylate dehydrogenase: putA.
* (S)-1-Pyrroline-5-carboxylate => L-Glutamate. (S)-1-Pyrroline-5-carboxylate + NAD+ + 2 H2O <=> L-Glutamate + NADH + H+ (R00707, EC 1.2.1.88). Catalysed by RHH-type transcriptional regulator, proline utilization regulon repressor / proline dehydrogenase / delta 1-pyrroline-5-carboxylate dehydrogenase: putA.
* L-1-Pyrroline-3-hydroxy-5-carboxylate => Hydroxyproline. Hydroxyproline + NAD+ <=> L-1-Pyrroline-3-hydroxy-5-carboxylate + NADH + H+ (R03291, EC 1.5.1.2). Catalysed by pyrroline-5-carboxylate reductase: proC.
* L-1-Pyrroline-3-hydroxy-5-carboxylate => Hydroxyproline. Hydroxyproline + NADP+ <=> L-1-Pyrroline-3-hydroxy-5-carboxylate + NADPH + H+ (R03293, EC 1.5.1.2). Catalysed by pyrroline-5-carboxylate reductase: proC.
* L-4-Hydroxyglutamate semialdehyde => L-erythro-4-Hydroxyglutamate. L-erythro-4-Hydroxyglutamate + NADH + H+ <=> L-4-Hydroxyglutamate semialdehyde + NAD+ + H2O (R05051, EC 1.2.1.88). Catalysed by RHH-type transcriptional regulator, proline utilization regulon repressor / proline dehydrogenase / delta 1-pyrroline-5-carboxylate dehydrogenase: putA.
* L-1-Pyrroline-3-hydroxy-5-carboxylate => L-erythro-4-Hydroxyglutamate. L-1-Pyrroline-3-hydroxy-5-carboxylate + NAD+ + 2 H2O <=> L-erythro-4-Hydroxyglutamate + NADH + H+ (R04444, EC 1.2.1.88). Catalysed by RHH-type transcriptional regulator, proline utilization regulon repressor / proline dehydrogenase / delta 1-pyrroline-5-carboxylate dehydrogenase: putA.
* L-1-Pyrroline-3-hydroxy-5-carboxylate => L-erythro-4-Hydroxyglutamate. L-1-Pyrroline-3-hydroxy-5-carboxylate + NADP+ + 2 H2O <=> L-erythro-4-Hydroxyglutamate + NADPH + H+ (R04445, EC 1.2.1.88). Catalysed by RHH-type transcriptional regulator, proline utilization regulon repressor / proline dehydrogenase / delta 1-pyrroline-5-carboxylate dehydrogenase: putA.
* Peptide => L-Proline. Peptide + H2O <=> L-Proline + Peptide (R00135, EC 3.4.11.5). Catalysed by proline iminopeptidase: pip (OPV09_02160).

## Modules complete in this genome
* Proline biosynthesis, glutamate => proline (M00015)
* Arginine succinyltransferase pathway, arginine => glutamate (M00879)
* Proline degradation, proline => glutamate (M00970)
